Lipopolysaccharide biosynthesis - Geomonas oryzisoli
KEGG pathway ger00540
Organism: Geomonas oryzisoli (Prokaryotes > Bacteria > Thermodesulfobacteriota > Geomonas)
The steps and any description are KEGG's general ones. This genome's genes are matched to them by orthology.
Only part of this genome's gene assignments is listed here.
Class: Metabolism > Glycan biosynthesis and metabolism

Lipopolysaccharide (LPS) is the major component of the outer membrane of Gram-negative bacteria consisting of three domains: a hydrophobic anchor called lipid A, a non-repeating core oligosaccharide (OS) and a repetitive glycan polymer called O-antigen or O-polysaccharide (O-PS). The enzymes for the biosynthesis of lipid A are well conserved among Gram-negative bacterial species. The core OS connecting lipid A with O-antigen is divided into inner and outer parts. Five core types, K-12 and R1-R4, are identified in Escherichia coli, with the common inner part composed of Kdo (ketodeoxyoctulosonic acid) and Hep (heptose) residues and the outer part made of various sugar residues. O-antigen is the most variable part used for serotyping of pathogenic Escherichia coli, where about 170 types are known. All three domains are involved in toxicity, pathogenicity, antimicrobial resistance and other activities.

## KDO2-lipid A biosynthesis, Raetz pathway, LpxL-LpxM type (module M00060, partly present)
(1) UDP-N-acetyl-alpha-D-glucosamine => UDP-3-O-(3-hydroxytetradecanoyl)-N-acetylglucosamine. (3R)-3-Hydroxytetradecanoyl-[acyl-carrier protein] + UDP-N-acetyl-alpha-D-glucosamine <=> Acyl-carrier protein + UDP-3-O-(3-hydroxytetradecanoyl)-N-acetylglucosamine (R04567, EC 2.3.1.129). Catalysed by UDP-N-acetylglucosamine acyltransferase: lpxA (KP004_16050).
(2) UDP-3-O-(3-hydroxytetradecanoyl)-N-acetylglucosamine => UDP-3-O-(3-hydroxytetradecanoyl)-D-glucosamine. UDP-3-O-(3-hydroxytetradecanoyl)-N-acetylglucosamine + H2O <=> UDP-3-O-(3-hydroxytetradecanoyl)-D-glucosamine + Acetate (R04587, EC 3.5.1.108). Catalysed by UDP-3-O-[3-hydroxymyristoyl] N-acetylglucosamine deacetylase: lpxC (KP004_15785).
(3) UDP-3-O-(3-hydroxytetradecanoyl)-D-glucosamine => UDP-2,3-bis(3-hydroxytetradecanoyl)glucosamine. UDP-3-O-(3-hydroxytetradecanoyl)-D-glucosamine + (3R)-3-Hydroxytetradecanoyl-[acyl-carrier protein] <=> UDP-2,3-bis(3-hydroxytetradecanoyl)glucosamine + Acyl-carrier protein (R04550, EC 2.3.1.191). Catalysed by UDP-3-O-[3-hydroxymyristoyl] glucosamine N-acyltransferase: lpxD (KP004_16060).
(4) UDP-2,3-bis(3-hydroxytetradecanoyl)glucosamine => Lipid X. UDP-2,3-bis(3-hydroxytetradecanoyl)glucosamine + H2O <=> UMP + Lipid X (R04549, EC 3.6.1.54). Catalysed by UDP-2,3-diacylglucosamine hydrolase: KP004_02165.
(5) UDP-2,3-bis(3-hydroxytetradecanoyl)glucosamine + Lipid X => Lipid A disaccharide. UDP-2,3-bis(3-hydroxytetradecanoyl)glucosamine + Lipid X <=> UDP + Lipid A disaccharide (R04606, EC 2.4.1.182). Catalysed by lipid-A-disaccharide synthase: lpxB (KP004_16045).
(6) Lipid A disaccharide => 2,3,2'3'-Tetrakis(3-hydroxytetradecanoyl)-D-glucosaminyl-1,6-beta-D-glucosamine 1,4'-bisphosphate. ATP + Lipid A disaccharide <=> ADP + 2,3,2'3'-Tetrakis(3-hydroxytetradecanoyl)-D-glucosaminyl-1,6-beta-D-glucosamine 1,4'-bisphosphate (R04657, EC 2.7.1.130). Catalysed by tetraacyldisaccharide 4'-kinase: lpxK (KP004_16025).
(7) 2,3,2'3'-Tetrakis(3-hydroxytetradecanoyl)-D-glucosaminyl-1,6-beta-D-glucosamine 1,4'-bisphosphate => 3-Deoxy-D-manno-octulosonyl-lipid IV(A). 2,3,2'3'-Tetrakis(3-hydroxytetradecanoyl)-D-glucosaminyl-1,6-beta-D-glucosamine 1,4'-bisphosphate + CMP-3-deoxy-D-manno-octulosonate <=> 3-Deoxy-D-manno-octulosonyl-lipid IV(A) + CMP (R04658, EC 2.4.99.12). Catalysed by 3-deoxy-D-manno-octulosonic-acid transferase: KP004_16030.
(8) 3-Deoxy-D-manno-octulosonyl-lipid IV(A) => KDO2-lipid IVA. 3-Deoxy-D-manno-octulosonyl-lipid IV(A) + CMP-3-deoxy-D-manno-octulosonate <=> KDO2-lipid IVA + CMP (R05074, EC 2.4.99.13). Catalysed by 3-deoxy-D-manno-octulosonic-acid transferase: KP004_16030.
(9) KDO2-lipid IVA => Lauroyl-KDO2-lipid IV(A). Dodecanoyl-[acyl-carrier protein] + KDO2-lipid IVA <=> Lauroyl-KDO2-lipid IV(A) + Acyl-carrier protein (R05146, EC 2.3.1.241). Catalysed by Kdo2-lipid IVA lauroyltransferase/acyltransferase: KP004_06480, KP004_16035.
(10) Lauroyl-KDO2-lipid IV(A) => KDO2-lipid A. Reaction R05075.

## Further reactions
- Octadecanoyl-[acyl-carrier protein] + H. pylori KDO2-lipid IVA <=> Stearoyl-KDO2-lipid IVA + Acyl-carrier protein (R12193, EC 2.3.1.-). Catalysed by Kdo2-lipid IVA lauroyltransferase/acyltransferase: KP004_06480, KP004_16035.
- 3-Deoxy-D-manno-octulosonyl-lipid IV(A) + CMP-3-deoxy-D-manno-octulosonate <=> Di[3-deoxy-D-manno-octulosonyl]-lipid IV(A) + CMP (R06285, EC 2.4.99.13). Catalysed by 3-deoxy-D-manno-octulosonic-acid transferase: KP004_16030.

## Other genes on the map
- waaC (KP004_16020): lipopolysaccharide heptosyltransferase I [K02841; EC 2.4.99.23]
